Gluconeogenesis in Actinokineospora bangkokensis

Class: Carbohydrate biosynthesis. Proteins placed by automatic annotation (unreviewed entries).

Member: phosphoenolpyruvate carboxykinase (GTP) (EC 4.1.1.32). Genes: pckG (BJP25_31090, A0A1Q9LG39)
  oxaloacetate + GTP = phosphoenolpyruvate + GDP + CO2 [RHEA:10388]
Member: fructose-bisphosphatase (EC 3.1.3.11). Genes: BJP25_03520 (A0A1Q9LDH5)
  beta-D-fructose 1,6-bisphosphate + H2O = beta-D-fructose 6-phosphate + phosphate [RHEA:11064]
Member: pyruvate, water dikinase (EC 2.7.9.2). Genes: BJP25_12055 (A0A1Q9LR24)
  pyruvate + ATP + H2O = phosphoenolpyruvate + AMP + phosphate + 2 H(+) [RHEA:11364]
Member: triose-phosphate isomerase (EC 5.3.1.1). Genes: tpiA (BJP25_12995, A0A1Q9LRU8)
  D-glyceraldehyde 3-phosphate = dihydroxyacetone phosphate [RHEA:18585]
